Organism: Dialister micraerophilus DSM 19965. Proteins placed by automatic annotation (unreviewed entries).

Member: phosphatidylglycerol--prolipoprotein diacylglyceryl transferase (EC 2.5.1.145). Genes: lgt (HMPREF9083_0141, F2BVC4)
  L-cysteinyl-[prolipoprotein] + a 1,2-diacyl-sn-glycero-3-phospho-(1'-sn-glycerol) = an S-1,2-diacyl-sn-glyceryl-L-cysteinyl-[prolipoprotein] + sn-glycerol 1-phosphate + H(+) [RHEA:56712]

Pathway: lipoprotein biosynthesis (diacylglyceryl transfer) (protein modification) in Dialister micraerophilus DSM 19965.
